DTTP biosynthesis in Paramormyrops kingsleyae

Class: Pyrimidine metabolism. Proteins placed by automatic annotation (unreviewed entries).

Member: thymidylate synthase (EC 2.1.1.45). Genes: ENSPKIG00000010770.1 (A0A3B3SFR7)
  dUMP + (6R)-5,10-methylene-5,6,7,8-tetrahydrofolate = 7,8-dihydrofolate + dTMP [RHEA:12104]
